Organism: Acer truncatum
Source: MapMan bin assignment (PLAZA 5.0)

Genes assigned to this bin (19):
Atru.chr10.1175, Atru.chr10.815, Atru.chr10.819, Atru.chr10.830, Atru.chr11.83, Atru.chr12.1320, Atru.chr12.1321, Atru.chr12.399, Atru.chr12.802, Atru.chr13.2539, Atru.chr2.279, Atru.chr2.44, Atru.chr3.3435, Atru.chr4.202, Atru.chr4.56, Atru.chr5.3398, Atru.chr5.3401, Atru.chr6.289, Atru.chr6.736

MapMan bin: External stimuli response > pathogen > effector-triggered immunity (ETI) network > TNL-mediated effector-triggered immunity > effector receptor (NLR)
Identifier: 26.9.2.1.1
Parent bin: External stimuli response > pathogen > effector-triggered immunity (ETI) network > TNL-mediated effector-triggered immunity
